7,8-dihydroneopterin triphosphate biosynthesis in Vibrio fortis

Class: Cofactor biosynthesis. Proteins placed by automatic annotation (unreviewed entries).

Sub-pathway: 7,8-dihydroneopterin triphosphate from GTP
Step 1 of 1: GTP cyclohydrolase I (EC 3.5.4.16). Genes: folE (VFDL14_22440, A0A066UN67), folE (VFDL14_21080, A0A066UTC0)
  GTP + H2O = 7,8-dihydroneopterin 3'-triphosphate + formate + H(+) [RHEA:17473]
